Organism: Allium sativum
Source: MapMan bin assignment (PLAZA 5.0)

Co-translational insertion system (47):
Asa0G02131, Asa0G02537, Asa0G03036, Asa0G03981, Asa0G04613, Asa0G04889, Asa1G01596, Asa1G02975, Asa1G03882, Asa1G04676, Asa2G03468, Asa2G04520, Asa2G04698, Asa3G00020, Asa3G00021, Asa3G04088, Asa3G04741, Asa3G04969, Asa4G01465, Asa4G03266, Asa4G04170, Asa4G04171, Asa4G05703, Asa5G00774, Asa5G01605,
Asa5G01660, Asa5G04965, Asa6G00177, Asa6G00182, Asa6G01836, Asa6G02205, Asa6G02206, Asa6G02494, Asa6G02559, Asa6G04336, Asa6G04871, Asa6G04872, Asa7G04166, Asa7G04350, Asa7G04550, Asa7G05995, Asa7G07607, Asa8G01624, Asa8G03446, Asa8G03630, Asa8G04583, Asa8G05750

GET post-translational insertion system (5):
Asa6G04752, Asa5G05546, Asa3G00423, Asa6G01036, Asa5G05795

MapMan bin: Protein translocation > endoplasmic reticulum
Identifier: 23.3
Parent bin: Protein translocation
Child terms with annotated genes: Protein translocation > endoplasmic reticulum > co-translational insertion system (47); Protein translocation > endoplasmic reticulum > GET post-translational insertion system (5)
